# RNA biosynthesis > transcriptional regulation > C2C2 transcription factor superfamily > transcription factor (YABBY)

Organism: Lotus japonicus
Source: MapMan bin assignment (MapMan store resource 543)

Genes assigned to this bin (8):
lotjagi3g1v0470400, lotjagi4g1v0272300, lotjagi2g1v0177600_lc, lotjagi3g1v0184700, lotjagi2g1v0292000, lotjagi2g1v0321600, lotjagi3g1v0207600, lotjagi4g1v0209200

Identifier: 15.5.1.4
Parent bin: RNA biosynthesis > transcriptional regulation > C2C2 transcription factor superfamily
